Nucleotides and nucleic acids in Desulfonauticus submarinus DSM 15269
Subsystem of EMBL GEMs Desulfonauticus submarinus DSM 15269, a genome-scale metabolic model of Desulfonauticus submarinus DSM 15269. It holds 3 reactions and 2 genes.
The model file names no subsystems; reactions are grouped by the subsystem or pathway that their identifiers have in BiGG, VMH, KEGG or MetaCyc, so a group may be only a fragment of its pathway.

1. 3  nucleotidase  3  AMP, EC 3.1.3.6
   H2O + 3'-AMP → Adenosine + Phosphate  (cytosol)
   Genes: WP_092066126.1

2. Deoxycytidine kinase, EC 2.7.1.145, 2.7.1.213, 2.7.1.74
   ATP + Deoxycytidine → ADP + DCMP + H+  (cytosol)

3. Phosphoribosylaminoimidazole synthetase, EC 6.3.3.1
   ATP + 2-(Formamido)-N1-(5-phospho-D-ribosyl)acetamidine → ADP + 5-amino-1-(5-phospho-D-ribosyl)imidazole + H+ + Phosphate  (cytosol)
   Genes: WP_092063063.1

Genes: WP_092066126.1, WP_092063063.1